Glyoxylate cycle in Sterolibacterium denitrificans

Class: Carbohydrate metabolism. Proteins placed by automatic annotation (unreviewed entries).

Sub-pathway: (S)-malate from isocitrate
Step 2 of 2: malate synthase (EC 2.3.3.9). Genes: acu (SDENCHOL_11093, A0A7Z7HQ91)
  glyoxylate + acetyl-CoA + H2O = (S)-malate + CoA + H(+) [RHEA:18181]
